Organism: Rattus norvegicus (translated from human by orthology)
Evidence: text mining, prediction, high-throughput screens or automatic expansion of pathway diagrams; not curated as such by hand

Text-mined or predicted regulation:
- Transcription factors without a cited paper, each regulates transcription of [this gene product]: A0A8I5ZMQ8, Prdm14 [HOCOMOCO, PAZAR, ReMap, DoRothEA confidence B]; A0A8I6AKC1, A6HL66, A6IHA5, Bach2, Bcl6, Ebf1, Erg, Hhex, Hsf1, Myc, Pax5, Spi1, Tcf12, Tcf3, Terf2 [ReMap, DoRothEA confidence D]; A6IHU9, Egr1, Esr1, Foxa1, Foxp1, Hnf4a, Mitf, Tfap2c, Zfp263 [PAZAR, DoRothEA confidence D]; B0BMU5 [JASPAR, ReMap, DoRothEA confidence C]; Fli1 [ARACNe-GTEx, ReMap, DoRothEA confidence C]; Fos [JASPAR, PAZAR, DoRothEA confidence C]

Target: Lrrk1
Identifier: A0A8I6B1B9